Pathway: Tyrosine metabolism - Aquella oligotrophica
KEGG pathway nba00350
Organism: Aquella oligotrophica (Prokaryotes > Bacteria > Betaproteobacteria > Aquella)
Projected from a reference pathway through KEGG orthologs, so not all of it need apply to this organism.
Class: Metabolism > Amino acid metabolism

Reactions:
L-Tyrosine <=> 3-(4-Hydroxyphenyl)pyruvate. L-Tyrosine + 2-Oxoglutarate <=> 3-(4-Hydroxyphenyl)pyruvate + L-Glutamate (R00734, EC 2.6.1.1, 2.6.1.9). Catalysed by aspartate aminotransferase: CUN60_07290; histidinol-phosphate aminotransferase: CUN60_09575.
5-Carboxymethyl-2-hydroxymuconate <=> 5-Carboxy-2-oxohept-3-enedioate (R04379, EC 5.3.3.10). Catalysed by 5-carboxymethyl-2-hydroxymuconate isomerase: CUN60_02350.
Succinate semialdehyde => Succinate. Succinate semialdehyde + NAD+ + H2O <=> Succinate + NADH + H+ (R00713, EC 1.2.1.16). Catalysed by succinate-semialdehyde dehydrogenase / glutarate-semialdehyde dehydrogenase: gabD (CUN60_06025).
Succinate semialdehyde => Succinate. Succinate semialdehyde + NADP+ + H2O <=> Succinate + NADPH + H+ (R00714, EC 1.2.1.16, 1.2.1.79). Catalysed by succinate-semialdehyde dehydrogenase / glutarate-semialdehyde dehydrogenase: gabD.
